# Non-homologous end-joining - Corynebacterium qintianiae
KEGG pathway cqn03450
Organism: Corynebacterium qintianiae (Prokaryotes > Bacteria > Actinomycetota > Corynebacterium)
Projected from a reference pathway through KEGG orthologs, so not all of it need apply to this organism.
Class: Genetic Information Processing > Replication and repair

Genes:
  G7Y29_03825: Ku protein [K10979]
  G7Y29_03830: ATP-dependent DNA ligase [K01971; EC 6.5.1.1]
